# Glycosphingolipid biosynthesis - lacto and neolacto series - Bos javanicus (banteng)
KEGG pathway bjv00601
Organism: Bos javanicus (banteng) (Eukaryotes > Animals > Mammals > Artiodactyla)
The steps and any description are KEGG's general ones. This genome's genes are matched to them by orthology.
Only part of this genome's gene assignments is listed here.
Class: Metabolism > Glycan biosynthesis and metabolism

## Glycosphingolipid biosynthesis, lacto-series, LacCer => Lc4Cer (module M00070, complete in this genome)
Step 1: Lactosylceramide => Lc3Cer. UDP-N-acetyl-D-glucosamine + Lactosylceramide <=> UDP + Lc3Cer (R05971, EC 2.4.1.206). Catalysed by beta-1,3-N-acetylglucosaminyltransferase 5: B3GNT5 (133246393).
Step 2: Lc3Cer => Lc4Cer. UDP-D-galactose + Lc3Cer <=> UDP + Lc4Cer (R06006, EC 2.4.1.86). Catalysed by beta-1,3-galactosyltransferase 1: B3GALT1 (133259116); beta-1,3-galactosyltransferase 2: B3GALT2 (133227560).

## Further reactions
Lc3Cer => Paragloboside. UDP-D-galactose + Lc3Cer <=> UDP + Paragloboside (R05977, EC 2.4.1.-). Catalysed by beta-1,4-galactosyltransferase 1: B4GALT1 (133252915); beta-1,4-galactosyltransferase 2: B4GALT2 (133244689); beta-1,4-galactosyltransferase 3: B4GALT3 (133238116).
Lc4Cer => 3'-isoLM1. CMP-N-acetylneuraminate + Lc4Cer <=> CMP + 3'-isoLM1 (R06153, EC 2.4.3.6). Catalysed by N-acetyllactosaminide alpha-2,3-sialyltransferase (sialyltransferase 6): ST3GAL3 (133244687).
IV2Fuc-Lc4Cer => Type IA glycolipid. UDP-N-acetyl-D-galactosamine + IV2Fuc-Lc4Cer <=> UDP + Type IA glycolipid (R06167, EC 2.4.1.40). Catalysed by histo-blood group ABO system transferase: ABO (133257739).
IV2Fuc-Lc4Cer => Type IB glycolipid. UDP-D-galactose + IV2Fuc-Lc4Cer <=> UDP + Type IB glycolipid (R06168, EC 2.4.1.37). Catalysed by histo-blood group ABO system transferase: ABO.
Lc4Cer => (Gal)3 (Glc)1 (GlcNAc)1 (Cer)1. UDP-D-galactose + Lc4Cer <=> UDP + G00038 (R06169, EC 2.4.1.87). Catalysed by N-acetyllactosaminide 3-alpha-galactosyltransferase: GGTA1 (133257490).
Paragloboside => nLc5Cer. UDP-N-acetyl-D-glucosamine + Paragloboside <=> UDP + nLc5Cer (R05975, EC 2.4.1.149). Catalysed by N-acetyllactosaminide beta-1,3-N-acetylglucosaminyltransferase: B3GNT2 (133257195).
nLc5Cer => nLc6Cer. UDP-D-galactose + nLc5Cer <=> UDP + nLc6Cer (R06033, EC 2.4.1.-). Catalysed by beta-1,4-galactosyltransferase 1: B4GALT1; beta-1,4-galactosyltransferase 3: B4GALT3.
nLc6Cer => nLc7Cer. UDP-N-acetyl-D-glucosamine + nLc6Cer <=> UDP + nLc7Cer (R05974, EC 2.4.1.149). Catalysed by N-acetyllactosaminide beta-1,3-N-acetylglucosaminyltransferase: B3GNT2.
VI2Fuc-nLc6 => (Gal)3 (Glc)1 (GlcNAc)2 (LFuc)2 (Cer)1. GDP-L-fucose + VI2Fuc-nLc6 <=> GDP + G00081 (R06076, EC 2.4.1.152). Catalysed by 4-galactosyl-N-acetylglucosaminide 3-alpha-L-fucosyltransferase: FUT9 (133253937).
(Gal)3 (Glc)1 (GlcNAc)2 (LFuc)2 (Cer)1 => Trifucosyl Lewis y. GDP-L-fucose + G00081 <=> GDP + Trifucosyl Lewis y (R06227, EC 2.4.1.152). Catalysed by 4-galactosyl-N-acetylglucosaminide 3-alpha-L-fucosyltransferase: FUT9.
VI2Fuc-nLc6 => (Gal)4 (Glc)1 (GlcNAc)2 (LFuc)1 (Cer)1. UDP-D-galactose + VI2Fuc-nLc6 <=> UDP + G00083 (R06190, EC 2.4.1.37). Catalysed by histo-blood group ABO system transferase: ABO.
VI2Fuc-nLc6 => (Gal)3 (GalNAc)1 (Glc)1 (GlcNAc)2 (LFuc)1 (Cer)1. UDP-N-acetyl-D-galactosamine + VI2Fuc-nLc6 <=> UDP + G00072 (R06193, EC 2.4.1.40). Catalysed by histo-blood group ABO system transferase: ABO.
nLc6Cer => V3Fuc-nLc6Cer. GDP-L-fucose + nLc6Cer <=> GDP + V3Fuc-nLc6Cer (R06038, EC 2.4.1.152). Catalysed by 4-galactosyl-N-acetylglucosaminide 3-alpha-L-fucosyltransferase: FUT9.
V3Fuc-nLc6Cer => V3Fuc,III3Fuc-nLc6Cer. GDP-L-fucose + V3Fuc-nLc6Cer <=> GDP + V3Fuc,III3Fuc-nLc6Cer (R06221, EC 2.4.1.152). Catalysed by 4-galactosyl-N-acetylglucosaminide 3-alpha-L-fucosyltransferase: FUT9.
nLc6Cer => III3Fuc-nLc6Cer. GDP-L-fucose + nLc6Cer <=> GDP + III3Fuc-nLc6Cer (R06230, EC 2.4.1.152). Catalysed by 4-galactosyl-N-acetylglucosaminide 3-alpha-L-fucosyltransferase: FUT9.
Paragloboside => IV3Gala-nLc4-Cer. UDP-D-galactose + Paragloboside <=> UDP + IV3Gala-nLc4-Cer (R05978, EC 2.4.1.87). Catalysed by N-acetyllactosaminide 3-alpha-galactosyltransferase: GGTA1.
IV2Fuc-nLc4Cer => Type II B antigen. UDP-D-galactose + IV2Fuc-nLc4Cer <=> UDP + Type II B antigen (R06029, EC 2.4.1.37). Catalysed by histo-blood group ABO system transferase: ABO.
IV2Fuc-nLc4Cer => III3,IV2Fuc-nLc4Cer. GDP-L-fucose + IV2Fuc-nLc4Cer <=> GDP + III3,IV2Fuc-nLc4Cer (R06095, EC 2.4.1.152). Catalysed by 4-galactosyl-N-acetylglucosaminide 3-alpha-L-fucosyltransferase: FUT9.
IV2Fuc-nLc4Cer => Type II A antigen. UDP-N-acetyl-D-galactosamine + IV2Fuc-nLc4Cer <=> UDP + Type II A antigen (R06187, EC 2.4.1.40). Catalysed by histo-blood group ABO system transferase: ABO.
Paragloboside => III3Fuc-nLc4Cer. GDP-L-fucose + Paragloboside <=> GDP + III3Fuc-nLc4Cer (R06025, EC 2.4.1.152). Catalysed by 4-galactosyl-N-acetylglucosaminide 3-alpha-L-fucosyltransferase: FUT9.
Sialyl-3-paragloboside => 3',8'-LD1. CMP-N-acetylneuraminate + Sialyl-3-paragloboside <=> CMP + 3',8'-LD1 (R06032, EC 2.4.3.8). Catalysed by alpha-N-acetylneuraminate alpha-2,8-sialyltransferase (sialyltransferase 8A): ST8SIA1 (133248016).
Sialyl-3-paragloboside => IV4GalNAcb-SPG ganglioside. Sialyl-3-paragloboside + UDP-N-acetyl-D-galactosamine <=> IV4GalNAcb-SPG ganglioside + UDP (R13169, EC 2.4.1.165). Catalysed by beta-1,4-N-acetylgalactosaminyltransferase 2: B4GALNT2 (133232261).
Paragloboside => IV4Gala-nLc4-Cer. UDP-D-galactose + Paragloboside <=> UDP + IV4Gala-nLc4-Cer (R11375, EC 2.4.1.228). Catalysed by lactosylceramide 4-alpha-galactosyltransferase: A4GALT (133248483).
Type IIIH glycolipid => Type IIIA glycolipid. UDP-N-acetyl-D-galactosamine + Type IIIH glycolipid <=> UDP + Type IIIA glycolipid (R06197, EC 2.4.1.40). Catalysed by histo-blood group ABO system transferase: ABO.
nLc8Cer => (Gal)4 (Glc)1 (GlcNAc)3 (LFuc)1 (Cer)1. GDP-L-fucose + nLc8Cer <=> GDP + G00084 (R06039, EC 2.4.1.152). Catalysed by 4-galactosyl-N-acetylglucosaminide 3-alpha-L-fucosyltransferase: FUT9.
(Gal)4 (Glc)1 (GlcNAc)3 (LFuc)1 (Cer)1 => (Gal)4 (Glc)1 (GlcNAc)3 (LFuc)2 (Cer)1. GDP-L-fucose + G00084 <=> GDP + G00085 (R06222, EC 2.4.1.152). Catalysed by 4-galactosyl-N-acetylglucosaminide 3-alpha-L-fucosyltransferase: FUT9.
(Gal)4 (Glc)1 (GlcNAc)3 (LFuc)2 (Cer)1 => (Gal)4 (Glc)1 (GlcNAc)3 (LFuc)3 (Cer)1. GDP-L-fucose + G00085 <=> GDP + G00086 (R06224, EC 2.4.1.152). Catalysed by 4-galactosyl-N-acetylglucosaminide 3-alpha-L-fucosyltransferase: FUT9.
(Gal)4 (GalNAc)1 (Glc)1 (GlcNAc)2 (LFuc)2 (Cer)1 => Type IIIAb. UDP-N-acetyl-D-galactosamine + G00074 <=> UDP + Type IIIAb (R06191, EC 2.4.1.40). Catalysed by histo-blood group ABO system transferase: ABO.

## Modules complete in this genome
Glycosphingolipid biosynthesis, lacto-series, LacCer => Lc4Cer (M00070)
Glycosphingolipid biosynthesis, neolacto-series, LacCer => nLc4Cer (M00071)
